EMBL GEMs Onion yellows phytoplasma OY M onion yellows, a genome-scale metabolic model of Onion yellows phytoplasma OY M onion yellows: subsystems with one or two reactions
The model file names no subsystems; reactions are grouped by the subsystem or pathway that their identifiers have in BiGG, VMH, KEGG or MetaCyc, so a group may be only a fragment of its pathway.

2PG transport
1. D Glycerate 2 phosphate transport inout via proton symport
   H+ [extracellular space] + D-Glycerate 2-phosphate [extracellular space] <=> D-Glycerate 2-phosphate [cytosol] + H+ [cytosol]

3PG transport
1. 3 Phospho D glycerate transport inout via proton symport
   H+ [extracellular space] + 3-Phospho-D-glycerate [extracellular space] <=> 3-Phospho-D-glycerate [cytosol] + H+ [cytosol]

Arginine and proline metabolism
1. N-acetylglutamate synthase, EC 2.3.1.1
   Acetyl-CoA + L-Glutamate => N-Acetyl-L-glutamate + Coenzyme A + H+  (cytosol)
2. Acetylornithine deacetylase, EC 3.5.1.16
   N2-Acetyl-L-ornithine + H2O => Acetate + Ornithine  (cytosol)

Nucleotides
1. Adenylate kinase (d form)
   DAMP + DATP <=> 2 DADP  (cytosol)
   Genes: WP_011160596.1
2. Adenylate kinase
   CTP + DCMP <=> CDP + DCDP  (cytosol)

Ubiquinone Biosynthesis
1. S-adenosylmethione:2-demthylmenaquinone methyltransferase (menaquinone 8)
   2-Demethylmenaquinone 8 + S-Adenosyl-L-methionine + H+ => S-Adenosyl-L-homocysteine + Menaquinol 8  (cytosol)

Sulfur metabolism
1. Adenosine 5'-phosphosulfate reductase;, EC 1.8.4.10
   Adenosine 5'-phosphosulfate + Reduced thioredoxin => AMP + 2 H+ + Sulfite + Oxidized thioredoxin  (cytosol)

ARG transport
1. Arginine/ornithine antiporter
   Ornithine [cytosol] + L-Arginine [extracellular space] <=> L-Arginine [cytosol] + Ornithine [extracellular space]

Aromatic Compound degradation
1. Benzoate CoA ligase, EC 6.2.1.25
   ATP + Coenzyme A + 4 H+ + Benzoate => AMP + Diphosphate + Benzoyl-CoA  (cytosol)
2. Benzoylsuccinyl-CoA thiolase
   Coenzyme A + 4 H+ + O-Succinylbenzoyl-CoA <=> Succinyl-CoA + Benzoyl-CoA  (cytosol)

Fatty acid synthesis
1. C180SN
   Acetoacetyl-ACP + 23 H+ + 7 Malonyl-[acyl-carrier protein] + 16 Nicotinamide adenine dinucleotide phosphate - reduced => 7 Acyl carrier protein + 7 CO2 + 8 H2O + 16 Nicotinamide adenine dinucleotide phosphate + Octadecanoyl-ACP (n-C18:0ACP)  (cytosol)

Purine metabolism
1. Deoxyguanosine kinase, EC 2.7.1.113, 2.7.1.145, 2.7.1.74
   ATP + Deoxyguanosine => ADP + DGMP + H+  (cytosol)

Folate biosynthesis
1. Dihydroneopterin aldolase
   Dihydroneopterin => Glycolaldehyde + 2 Amino 4 hydroxy 6 hydroxymethyl 7 8 dihydropteridine  (cytosol)
   Genes: WP_011160929.1
2. Dihydropteroate synthase
   4-Aminobenzoate + 2 Amino 4 hydroxy 6 hydroxymethyl 7 8 dihydropteridine => Dihydropteroate + H2O  (cytosol)
   Genes: WP_011160930.1

Terpenoid backbone biosynthesis
1. 1-hydroxy-2-methyl-2-(E)-butenyl 4-diphosphate reductase (dmpp), EC 1.17.1.2
   H+ + 1-hydroxy-2-methyl-2-(E)-butenyl 4-diphosphate + Nicotinamide adenine dinucleotide phosphate - reduced => Dimethylallyl diphosphate + H2O + Nicotinamide adenine dinucleotide phosphate  (cytosol)

Fatty Acid Metabolism
1. Fatty acid oxidation (octadecanoate)
   ATP + 9 Coenzyme A + 8 Flavin adenine dinucleotide oxidized + 8 H2O + 8 Nicotinamide adenine dinucleotide + Octadecanoate (n-C18:0) => 9 Acetyl-CoA + AMP + 8 Flavin adenine dinucleotide reduced + 8 H+ + 8 Nicotinamide adenine dinucleotide - reduced + Diphosphate  (cytosol)
2. PLIPA1E160, EC 3.1.1.32
   H2O + Phosphatidylethanolamine (dihexadecanoyl, n-C16:0) => 2-Acyl-sn-glycero-3-phosphoethanolamine (n-C16:0) + H+ + Hexadecanoate (n-C16:0)  (cytosol)

Fructose and mannose metabolism
1. D Fructose 1 phosphate D glyceraldehyde 3 phosphate lyase, EC 4.1.2.13
   D-Fructose 1-phosphate <=> Dihydroxyacetone phosphate + D-Glyceraldehyde  (cytosol)
   Genes: WP_011160547.1

Energy Metabolism
1. Flavodoxin : nadp reductase
   2 Flavodoxin reduced + H+ + Nicotinamide adenine dinucleotide - reduced + 2 Nicotinamide adenine dinucleotide phosphate <=> 2 Flavodoxin semi oxidized + Nicotinamide adenine dinucleotide + 2 Nicotinamide adenine dinucleotide phosphate - reduced  (cytosol)
2. NAD:FAD oxidoreductase
   Flavin adenine dinucleotide reduced + 2 Nicotinamide adenine dinucleotide + Ferredoxin (reduced form 4:2) <=> Flavin adenine dinucleotide oxidized + 2 Nicotinamide adenine dinucleotide - reduced + Ferredoxin (oxidized form 4:2)  (cytosol)

Glycine and Serine Metabolism
1. Glycine hydroxymethyltransferase, reversible, EC 2.1.2.1
   L-Serine + 5,6,7,8-Tetrahydrofolate <=> Glycine + H2O + 5,10-Methylenetetrahydrofolate  (cytosol)
   Genes: WP_011160556.1
2. L-threonine dehydrogenase, EC 1.1.1.103
   Nicotinamide adenine dinucleotide + L-Threonine => L-2-Amino-3-oxobutanoate + H+ + Nicotinamide adenine dinucleotide - reduced  (cytosol)

Butanoate metabolism
1. HCO3 equilibration reaction, EC 4.2.1.1
   CO2 + H2O <=> H+ + Bicarbonate  (cytosol)
   Genes: none (spontaneous)

Amino Acid Metabolism
1. LL-diaminopimelate aminotransferase, EC 2.6.1.83
   LL-2,6-Diaminoheptanedioate + 2-Oxoglutarate => L-Glutamate + H+ + H2O + 2,3,4,5-Tetrahydrodipicolinate  (cytosol)

ATP-driven transport
1. L-lysine transport via ABC system, EC 3.6.3.21
   ATP [cytosol] + H2O [cytosol] + L-Lysine [extracellular space] => ADP [cytosol] + H+ [cytosol] + L-Lysine [cytosol] + Phosphate [cytosol]
2. L-serine transport via ABC system
   ATP [cytosol] + H2O [cytosol] + L-Serine [extracellular space] => ADP [cytosol] + H+ [cytosol] + Phosphate [cytosol] + L-Serine [cytosol]

Anaplerotic Reactions
1. Malic enzyme (NAD), EC 1.1.1.39
   L-Malate + Nicotinamide adenine dinucleotide => CO2 + Nicotinamide adenine dinucleotide - reduced + Pyruvate  (cytosol)
   Genes: WP_011161063.1
2. Malic enzyme (NADP), EC 1.1.1.40
   L-Malate + Nicotinamide adenine dinucleotide phosphate => CO2 + Nicotinamide adenine dinucleotide phosphate - reduced + Pyruvate  (cytosol)
   Genes: WP_011161063.1

Vitamins and Cofactor Biosynthesis
1. 5,10-methylenetetrahydrofolate reductase (FADH2), EC 1.7.99.5
   Flavin adenine dinucleotide reduced + H+ + 5,10-Methylenetetrahydrofolate => 5-Methyltetrahydrofolate + Flavin adenine dinucleotide oxidized  (cytosol)

Nucleotides and nucleic acids
1. NAD kinase  dCTP, EC 2.7.1.23
   DCTP + Nicotinamide adenine dinucleotide => DCDP + H+ + Nicotinamide adenine dinucleotide phosphate  (cytosol)

Biomass and maintenance functions
1. Nucleoside-triphosphatase (ATP), EC 3.6.4.9
   ATP + H2O => ADP + H+ + Phosphate  (cytosol)
   Genes: WP_011160557.1 or WP_041624722.1 or WP_041624883.1
2. ATP maintenance requirement, EC 3.6.1.15, 3.6.1.3, 3.6.1.5
   ATP + H2O => ADP + H+ + Phosphate  (cytosol)
   Genes: none (spontaneous)

Amino acids and related molecules
1. Ornithine transacetylase, EC 2.3.1.35
   N2-Acetyl-L-ornithine + L-Glutamate <=> N-Acetyl-L-glutamate + L Ornithine  (cytosol)

Histidine metabolism
1. Phosphoribosylpyrophosphate synthetase, EC 2.7.6.1
   ATP + Alpha-D-Ribose 5-phosphate <=> AMP + H+ + 5-Phospho-alpha-D-ribose 1-diphosphate  (cytosol)

Pyridoxine Metabolism
1. Pyridoxal oxidase, EC 1.4.3.5
   2 Hydrogen peroxide + Pyridoxamine => 2 H2O + Ammonium + 0.5 O2 + Pyridoxal  (cytosol)

Cysteine Metabolism
1. Sulfate adenyltransferase, EC 2.7.7.4
   ATP + GTP + H2O + Sulfate => Adenosine 5'-phosphosulfate + GDP + Phosphate + Diphosphate  (cytosol)
   Genes: WP_011160639.1
2. Sulfite reductase  NADPH2, EC 1.8.1.2
   5 H+ + 3 Nicotinamide adenine dinucleotide phosphate - reduced + Sulfite => 3 H2O + Hydrogen sulfide + 3 Nicotinamide adenine dinucleotide phosphate  (cytosol)

Glycine, serine, alanine, and threonine metabolism
1. L-allo-Threonine Aldolase, EC 4.1.2.5
   L-Allo-threonine => Acetaldehyde + Glycine  (cytosol)
   Genes: WP_011160556.1
2. Threonine aldolase, EC 4.1.2.5
   L-Threonine => Acetaldehyde + Glycine  (cytosol)
   Genes: WP_011160556.1

Thiamine metabolism
1. Thiaminase, EC 3.5.99.2
   H2O + Thiamin => 4-Amino-5-hydroxymethyl-2-methylpyrimidine + 4-Methyl-5-(2-hydroxyethyl)-thiazole + H+  (cytosol)

Tyrosine, Tryptophan, and Phenylalanine Metabolism
1. Tryptophan synthase (indole), EC 4.2.1.20
   Indole + L-Serine => H2O + L-Tryptophan  (cytosol)

Tryptophan metabolism
1. Tryptophan transaminase, EC 2.6.1.27
   2-Oxoglutarate + L-Tryptophan <=> L-Glutamate + Indolepyruvate  (cytosol)
   Genes: WP_011160565.1

Pyrimidine metabolism
1. Uridine kinase (ITP:Uridine), EC 2.7.1.48
   ITP + Uridine => H+ + IDP + UMP  (cytosol)
   Genes: WP_011160517.1